A KEGG organism pathway
Organism: Tessaracoccus palaemonis (Prokaryotes > Bacteria > Actinomycetota > Tessaracoccus)
Derived from the reference map by orthology, which does not show that the pathway is active here.
Only part of this genome's gene assignments is listed here.

[Reactions]
- L-Glutamate => gamma-L-Glutamyl-L-cysteine. ATP + L-Glutamate + L-Cysteine <=> ADP + Orthophosphate + gamma-L-Glutamyl-L-cysteine (R00894, EC 6.3.2.2). Catalysed by glutamate---cysteine ligase / carboxylate-amine ligase: KDB89_05955.
- Cys-Gly => Glycine + L-Cysteine. Cys-Gly + H2O <=> L-Cysteine + Glycine (R00899, EC 3.4.11.1, 3.4.11.2). Catalysed by leucyl aminopeptidase: KDB89_09830, KDB89_14245; aminopeptidase N: pepN (KDB89_04715), pepN (KDB89_11205).
- R-S-Cysteinylglycine => S-Substituted L-cysteine + Glycine. R-S-Cysteinylglycine + H2O <=> S-Substituted L-cysteine + Glycine (R04951, EC 3.4.11.1, 3.4.11.2). Catalysed by leucyl aminopeptidase: KDB89_09830, KDB89_14245; aminopeptidase N: pepN.
- NADP+ => NADPH. Isocitrate + NADP+ <=> 2-Oxoglutarate + CO2 + NADPH + H+ (R00267, EC 1.1.1.42). Catalysed by isocitrate dehydrogenase: KDB89_10930.
- NADP+ => NADPH. 6-Phospho-D-gluconate + NADP+ <=> D-Ribulose 5-phosphate + CO2 + NADPH + H+ (R01528, EC 1.1.1.44). Catalysed by 6-phosphogluconate dehydrogenase: gnd (KDB89_00500), gndA (KDB89_04685).
- NADP+ => NADPH. beta-D-Glucose 6-phosphate + NADP+ <=> D-Glucono-1,5-lactone 6-phosphate + NADPH + H+ (R02736, EC 1.1.1.363, 1.1.1.49). Catalysed by glucose-6-phosphate 1-dehydrogenase: zwf (KDB89_09305).

The pathway described above: Glutathione metabolism - Tessaracoccus palaemonis
KEGG pathway tej00480
Class: Metabolism > Metabolism of other amino acids
